# RNA processing > RNA modification > pseudouridylation > tRNA pseudouridine synthase (Pus10)

Organism: Elaeis guineensis
Source: MapMan bin assignment (PLAZA 5.0)

Genes assigned to this bin (1):
- p5.00_sc00048_p0085

Identifier: 16.5.3.5
Parent bin: RNA processing > RNA modification > pseudouridylation
